One subsystem of AGORA2 Lactobacillus pobuzihii E100301 KCTC 13174, a genome-scale metabolic model of Lactobacillus pobuzihii E100301 KCTC 13174, version 2.01: 8 reactions and 3 genes.
Reactions are grouped by the subsystem they have in other AGORA2 strains.

- D-Erythrose 4-phosphate + H2O + NAD+ <=> 4-Phospho-D-erythronate + 2 H+ + NADH in the cytoplasm. Erythrose 4-phosphate dehydrogenase (EC 1.2.1.72), encoded by LACPOB_RS0109400.
- Glyceraldehyde 3-phosphate + L-glutamine + D-ribulose 5-phosphate(2-) => L-glutamate + 3 H2O + H+ + phosphate + Pyridoxal 5-phosphate in the cytoplasm. Pyridoxine biosynthesis glutamine amidotransferase (EC 2.4.2.-), no gene assigned.
- ATP + Pyridoxamine => ADP + H+ + Pyridoxamine 5-phosphate in the cytoplasm. Pyridoxamine Kinase (EC 2.7.1.35), encoded by LACPOB_RS0106115.
- H2O + O2 + Pyridoxamine 5-phosphate => Hydrogen peroxide + Ammonium + Pyridoxal 5-phosphate in the cytoplasm. Pyridoxamine 5-Phosphate Oxidase (EC 1.4.3.5), encoded by LACPOB_RS0103975.
- ATP + Pyridoxal => ADP + H+ + Pyridoxal 5-phosphate in the cytoplasm. Pyridoxal Kinase (EC 2.7.1.35), encoded by LACPOB_RS0106115.
- ATP + Pyridoxine => ADP + H+ + Pyridoxine 5-phosphate in the cytoplasm. Pyridoxine Kinase (EC 2.7.1.35), encoded by LACPOB_RS0106115.
- O2 + Pyridoxine 5-phosphate => Hydrogen peroxide + Pyridoxal 5-phosphate in the cytoplasm. Pyridoxine 5-Phosphate Oxidase (EC 1.4.3.5), encoded by LACPOB_RS0103975.
- NAD+ + Pyridoxine 5-phosphate => H+ + NADH + Pyridoxal 5-phosphate in the cytoplasm. pyridoxine 5-phosphate oxidase (anaerboic (EC 1.4.3.5), no gene assigned.

Subsystem: Vitamin B6 metabolism